Organism: Deinococcus irradiatisoli. Proteins placed by automatic annotation (unreviewed entries).

Sub-pathway: adenosylcobalamin from cob(II)yrinate a,c-diamide
Step 2 of 7: corrinoid adenosyltransferase (EC 2.5.1.17). Genes: DKM44_13105 (A0A2Z3JRV3)
  2 cob(II)yrinate a,c diamide + reduced [electron-transfer flavoprotein] + 2 ATP = 2 adenosylcob(III)yrinate a,c-diamide + 2 triphosphate + oxidized [electron-transfer flavoprotein] + 3 H(+) [RHEA:11528]
  2 cob(II)alamin + reduced [electron-transfer flavoprotein] + 2 ATP = 2 adenosylcob(III)alamin + 2 triphosphate + oxidized [electron-transfer flavoprotein] + 3 H(+) [RHEA:28671]

Pathway: adenosylcobalamin biosynthesis (cofactor biosynthesis) in Deinococcus irradiatisoli.
